A KEGG organism pathway
Organism: Oceanispirochaeta crateris (Prokaryotes > Bacteria > Spirochaetota > Oceanispirochaeta)
Derived from the reference map by orthology, which does not show that the pathway is active here.

[Genes]
* thiI (EXM22_03045): tRNA uracil 4-sulfurtransferase [K03151; EC 2.8.1.4]
* moaC (EXM22_00395): cyclic pyranopterin monophosphate synthase [K03637; EC 4.6.1.17]

This pathway is Sulfur relay system - Oceanispirochaeta crateris.
KEGG pathway ock04122
Class: Genetic Information Processing > Folding, sorting and degradation
